One subsystem of EMBL GEMs Geodermatophilus telluris DSM 45421, a genome-scale metabolic model of Geodermatophilus telluris DSM 45421: 129 reactions and 114 genes.
The model file names no subsystems; reactions are grouped by the subsystem or pathway that their identifiers have in BiGG, VMH, KEGG or MetaCyc, so a group may be only a fragment of its pathway.

1. Acyl-carrier protein synthase, EC 2.7.8.7
   Apoprotein + CoA → Acyl carrier protein + H+ + Adenosine 3',5'-bisphosphate  (cytosol)
   Genes: WP_091362909.1

2. S-adenosylmethione:2-demthylmenaquinole methyltransferase (menaquinone 8), EC 2.1.1.163
   2-Demethylmenaquinol 8 + S-Adenosyl-L-methionine → S-Adenosyl-L-homocysteine + H+ + Menaquinol 8  (cytosol)
   Genes: WP_091365198.1 or WP_091369039.1

3. Aspartate 1-decarboxylase, EC 4.1.1.15
   L-Aspartate + H+ → Beta-Alanine + CO2  (cytosol)
   Genes: WP_091364727.1 or WP_091367367.1

4. Pantothenate synthase, EC 6.3.2.1
   Beta-Alanine + ATP + (R)-Pantoate → AMP + H+ + (R)-Pantothenate + Diphosphate  (cytosol)
   Genes: WP_091364725.1

5. Pantothenate kinase, EC 2.7.1.33
   ATP + (R)-Pantothenate → D-4'-Phosphopantothenate + ADP + H+  (cytosol)
   Genes: WP_091364731.1 or WP_091367568.1

6. Phosphopantothenate-cysteine ligase, EC 6.3.2.5
   D-4'-Phosphopantothenate + CTP + L-Cysteine → N-((R)-4-Phosphopantothenoyl)-L-cysteine + CMP + H+ + Diphosphate  (cytosol)
   Genes: WP_091367088.1

7. Phosphopantothenoylcysteine decarboxylase, EC 4.1.1.36
   N-((R)-4-Phosphopantothenoyl)-L-cysteine + H+ → CO2 + Pantetheine 4'-phosphate  (cytosol)
   Genes: WP_091367088.1

8. Pantetheine-phosphate adenylyltransferase, EC 2.7.7.3
   ATP + H+ + Pantetheine 4'-phosphate → Dephospho-CoA + Diphosphate  (cytosol)
   Genes: WP_091362384.1

9. Dephospho-CoA kinase, EC 2.7.1.24
   ATP + Dephospho-CoA → ADP + CoA + H+  (cytosol)
   Genes: WP_091367144.1

10. L-aspartate oxidase, EC 1.5.99
   L-Aspartate + Fumarate → H+ + Iminoaspartate + Succinate  (cytosol)
   Genes: WP_091364729.1

11. Quinolinate synthase, EC 2.5.1.72
   Dihydroxyacetone phosphate + Iminoaspartate → 2 H2O + Phosphate + Quinolinate  (cytosol)
   Genes: WP_091366938.1

12. Nicotinate-nucleotide diphosphorylase (carboxylating), EC 2.4.2.19
   2 H+ + 5-Phospho-alpha-D-ribose 1-diphosphate + Quinolinate → CO2 + Nicotinate D-ribonucleotide + Diphosphate  (cytosol)
   Genes: WP_091365747.1

13. Cobinamide adenyltransferase, EC 2.5.1.17
   ATP + Cobinamide + H+ ⇌ Adenosyl cobinamide + Inorganic triphosphate  (cytosol)
   Genes: WP_091364489.1

14. Cob(I)alamin adenosyltransferase, EC 2.5.1.17
   ATP + Cob(I)alamin + H+ ⇌ Adenosylcobalamin + Inorganic triphosphate  (cytosol)
   Genes: WP_091364489.1

15. Cobinamide adenyltransferase
   ATP + Cobinamide + H2O → Adenosyl cobinamide + Phosphate + Diphosphate  (cytosol)

16. Cob(I)alamin adenosyltransferase, EC 2.5.1.17
   ATP + Cob(I)alamin + H2O → Adenosylcobalamin + Phosphate + Diphosphate  (cytosol)

17. Cyclic pyranopterin monophosphate synthase, EC 4.1.99.18
   GTP + H2O → Cyclic pyranopterin monophosphate + Diphosphate  (cytosol)
   Genes: (WP_091362922.1 and WP_091363582.1) or (WP_091362922.1 and WP_091363624.1)

18. Molybdopterin synthase
   Cyclic pyranopterin monophosphate + Cu2+ + 2 MoaD Protein with thiocarboxylate → 5 H+ + 2 MoaD Protein with carboxylate + Molybdopterin  (cytosol)

19. Molybdopterin synthase sulfurylase
   ATP + H+ + MoaD Protein with carboxylate → MoaD Protein with bound AMP + Diphosphate  (cytosol)

20. MoaD sulfuration (nadh, assumed)
   IscS with bound sulfur + MoaD Protein with bound AMP + NADH → AMP + IscS sulfur acceptor protein + MoaD Protein with thiocarboxylate + NAD+  (cytosol)

21. ISC Cysteine desulfuration
   L-Cysteine + IscS sulfur acceptor protein → L-Alanine + IscS with bound sulfur  (cytosol)
   Genes: WP_091362434.1

22. Alanine transaminase
   L-Alanine + Pyridoxal 5'-phosphate → Pyridoxamine 5'-phosphate + Pyruvate  (cytosol)
   Genes: WP_091367386.1

23. Hypothetical enyme, EC 3.1.3.74
   H2O + Pyridoxamine 5'-phosphate → Phosphate + Pyridoxamine  (cytosol)

24. Pyridoxamine kinase, EC 2.7.1.35
   ATP + Pyridoxamine → ADP + H+ + Pyridoxamine 5'-phosphate  (cytosol)
   Genes: WP_091369220.1

25. Pyridoxamine 5'-phosphate oxidase, EC 1.4.3.5
   H2O + O2 + Pyridoxamine 5'-phosphate → Hydrogen peroxide + Ammonium + Pyridoxal 5'-phosphate  (cytosol)
   Genes: WP_091364887.1

26. D-alanine transaminase
   D-Alanine + Pyridoxal 5'-phosphate → Pyridoxamine 5'-phosphate + Pyruvate  (cytosol)
   Genes: WP_091367386.1

27. 1-deoxy-D-xylulose 5-phosphate synthase, EC 2.2.1.7
   Glyceraldehyde 3-phosphate + H+ + Pyruvate → CO2 + 1-deoxy-D-xylulose 5-phosphate  (cytosol)
   Genes: WP_091366015.1

28. 1-deoxy-D-xylulose reductoisomerase, EC 1.1.1.267
   1-deoxy-D-xylulose 5-phosphate + H+ + NADPH → 2-C-methyl-D-erythritol 4-phosphate + NADP+  (cytosol)
   Genes: WP_091362343.1

29. 2-C-methyl-D-erythritol 4-phosphate cytidylyltransferase, EC 2.7.7.60
   2-C-methyl-D-erythritol 4-phosphate + CTP + H+ → 4-(cytidine 5'-diphospho)-2-C-methyl-D-erythritol + Diphosphate  (cytosol)
   Genes: WP_091364754.1

30. 4-(cytidine 5'-diphospho)-2-C-methyl-D-erythritol kinase, EC 2.7.1.148
   4-(cytidine 5'-diphospho)-2-C-methyl-D-erythritol + ATP → 2-phospho-4-(cytidine 5'-diphospho)-2-C-methyl-D-erythritol + ADP + H+  (cytosol)
   Genes: WP_091364978.1

31. 2-C-methyl-D-erythritol 2,4-cyclodiphosphate synthase, EC 4.6.1.12
   2-phospho-4-(cytidine 5'-diphospho)-2-C-methyl-D-erythritol → 2-C-methyl-D-erythritol 2,4-cyclodiphosphate + CMP  (cytosol)
   Genes: WP_091364757.1

32. 2C-methyl-D-erythritol 2,4 cyclodiphosphate dehydratase
   2-C-methyl-D-erythritol 2,4-cyclodiphosphate + NADH → 1-hydroxy-2-methyl-2-(E)-butenyl 4-diphosphate + H2O + NAD+  (cytosol)
   Genes: WP_091362342.1 or WP_091366089.1

33. 1-hydroxy-2-methyl-2-(E)-butenyl 4-diphosphate reductase (dmpp), EC 1.17.1.2
   H+ + 1-hydroxy-2-methyl-2-(E)-butenyl 4-diphosphate + NADH → Dimethylallyl diphosphate + H2O + NAD+  (cytosol)
   Genes: WP_091365142.1 or WP_091367146.1

34. Dimethylallyltranstransferase, EC 2.5.1.1
   Dimethylallyl diphosphate + Isopentenyl diphosphate → Geranyl diphosphate + Diphosphate  (cytosol)
   Genes: WP_091363012.1 or WP_091367240.1

35. Geranyltranstransferase, EC 2.5.1.10
   Geranyl diphosphate + Isopentenyl diphosphate → Farnesyl diphosphate + Diphosphate  (cytosol)
   Genes: WP_091363012.1 or WP_091365782.1 or WP_091367240.1 or WP_091367242.1

36. Octaprenyl pyrophosphate synthase, EC 2.5.1.90
   Farnesyl diphosphate + 5 Isopentenyl diphosphate → All-trans-Octaprenyl diphosphate + 5 Diphosphate  (cytosol)
   Genes: WP_091363012.1

37. 1,4-dihydroxy-2-naphthoate octaprenyltransferase
   1,4-Dihydroxy-2-naphthoate + All-trans-Octaprenyl diphosphate → 2-Demethylmenaquinone 8 + CO2 + H+ + Diphosphate  (cytosol)
   Genes: WP_091363058.1

38. S-adenosylmethione:2-demethylmenaquinone methyltransferase
   2-Demethylmenaquinone 8 + S-Adenosyl-L-methionine → S-Adenosyl-L-homocysteine + H+ + Menaquinone 8  (cytosol)
   Genes: WP_091365198.1 or WP_091366078.1

39. Isopentenyl-diphosphate D-isomerase, EC 5.3.3.2
   Isopentenyl diphosphate ⇌ Dimethylallyl diphosphate  (cytosol)
   Genes: WP_091365675.1

40. 1-hydroxy-2-methyl-2-(E)-butenyl 4-diphosphate reductase (ipdp), EC 1.17.1.2
   H+ + 1-hydroxy-2-methyl-2-(E)-butenyl 4-diphosphate + NADH → H2O + Isopentenyl diphosphate + NAD+  (cytosol)
   Genes: WP_091365142.1 or WP_091367146.1

41. Pyridoxine 5'-phosphate synthase
   1-deoxy-D-xylulose 5-phosphate + NAD+ + O-Phospho-4-hydroxy-L-threonine → CO2 + H+ + 2 H2O + NADH + Pyridoxine 5'-phosphate + Phosphate  (cytosol)
   Genes: WP_091365415.1

42. Pyridoxine 5'-phosphate oxidase, EC 1.4.3.5
   O2 + Pyridoxine 5'-phosphate → Hydrogen peroxide + Pyridoxal 5'-phosphate  (cytosol)
   Genes: WP_091364887.1

43. Pyridoxal 5-phosphate phosphatase, EC 3.1.3.74
   H2O + Pyridoxal 5'-phosphate → Phosphate + Pyridoxal  (cytosol)
   Genes: WP_091364145.1 or WP_091364146.1 or WP_091369220.1

44. Pyridoxal kinase, EC 2.7.1.35
   ATP + Pyridoxal → ADP + H+ + Pyridoxal 5'-phosphate  (cytosol)
   Genes: WP_091369220.1

45. Pyridoxine 5-phosphate phosphatase, EC 3.1.3.74
   H2O + Pyridoxine 5'-phosphate → Phosphate + Pyridoxine  (cytosol)
   Genes: WP_091364145.1 or WP_091369220.1

46. Pyridoxine kinase, EC 2.7.1.35
   ATP + Pyridoxine → ADP + H+ + Pyridoxine 5'-phosphate  (cytosol)
   Genes: WP_091369220.1

47. Thiazole phosphate synthesis
   ATP + L-Cysteine + 1-deoxy-D-xylulose 5-phosphate + L-Tyrosine → 4-Methyl-5-(2-phosphoethyl)-thiazole + L-Alanine + AMP + CO2 + H+ + H2O + Diphosphate + 4-Hydroxy-benzyl alcohol  (cytosol)
   Genes: WP_091368380.1 or WP_091368661.1

48. Thiamine-phosphate diphosphorylase, EC 2.5.1.3
   2-Methyl-4-amino-5-hydroxymethylpyrimidine diphosphate + 4-Methyl-5-(2-phosphoethyl)-thiazole + H+ → Diphosphate + Thiamin monophosphate  (cytosol)
   Genes: WP_091368390.1

49. Thiamine-phosphate kinase, EC 2.7.4.16
   ATP + Thiamin monophosphate → ADP + Thiamine diphosphate  (cytosol)
   Genes: WP_091363744.1

50. 2-oxoglutarate decarboxylase, EC 4.1.1.71
   2-Oxoglutarate + H+ + Thiamine diphosphate → CO2 + Succinate semialdehyde-thiamin diphosphate anion  (cytosol)
   Genes: WP_091363056.1

51. 2-succinyl-6-hydroxy-2,4-cyclohexadiene 1-carboxylate synthase
   Isochorismate + Succinate semialdehyde-thiamin diphosphate anion → 2-Succinyl-6-hydroxy-2,4-cyclohexadiene-1-carboxylate + Pyruvate + Thiamine diphosphate  (cytosol)
   Genes: WP_091363056.1

52. O-succinylbenzoate-CoA synthase, EC 4.2.1.113
   2-Succinyl-6-hydroxy-2,4-cyclohexadiene-1-carboxylate → H2O + O-Succinylbenzoate  (cytosol)
   Genes: WP_091363873.1

53. O-succinylbenzoate-CoA ligase, EC 6.2.1.26
   ATP + CoA + O-Succinylbenzoate → AMP + Diphosphate + O-Succinylbenzoyl-CoA  (cytosol)
   Genes: WP_091363057.1 or WP_091365855.1

54. 1,4-dihydroxy-2-napthoyl-CoA synthase
   H+ + O-Succinylbenzoyl-CoA → 1,4-dihydroxy-2-napthoyl-CoA + H2O  (cytosol)
   Genes: WP_091367857.1

55. 1,4-dihydroxy-2-napthoyl-CoA thioesterase
   1,4-dihydroxy-2-napthoyl-CoA + H2O → CoA + 1,4-Dihydroxy-2-naphthoate + H+  (cytosol)

56. Naphthoate synthase, EC 4.1.3.36
   O-Succinylbenzoyl-CoA → CoA + 1,4-Dihydroxy-2-naphthoate  (cytosol)
   Genes: WP_091364205.1 or WP_091367857.1

57. Molybdopterin adenylyltransferase, EC 2.7.7.75
   ATP + H+ + Molybdopterin → Adenylated molybdopterin + Diphosphate  (cytosol)
   Genes: WP_091363855.1

58. Bis-molybdenum cofactor synthase
   Molybdenum cofactor + Adenylated molybdopterin → AMP + Bis-molybdenum cofactor + Cu2+  (cytosol)
   Genes: WP_091362920.1

59. Bis-molybdopterin guanine dinucleotide synthase (single GDP)
   Bis-molybdenum cofactor + GTP + H+ → Bis-molybdopterin mono-guanine dinucleotide + Diphosphate  (cytosol)

60. Bis-molybdopterin guanine dinucleotide synthase
   Bis-molybdopterin mono-guanine dinucleotide + GTP + H+ → Bis-molybdopterin guanine dinucleotide + Diphosphate  (cytosol)

61. Molybdenum cofactor synthase
   2 H+ + Molybdate + Adenylated molybdopterin → AMP + Cu2+ + H2O + Molybdenum cofactor  (cytosol)
   Genes: WP_091362920.1

62. 3,4-Dihydroxy-2-butanone-4-phosphate synthase, EC 4.1.99.12
   D-Ribulose 5-phosphate → 3,4-dihydroxy-2-butanone 4-phosphate + Formate + H+  (cytosol)
   Genes: WP_091366259.1

63. Riboflavin synthase, EC 2.5.1.78
   4-(1-D-Ribitylamino)-5-aminouracil + 3,4-dihydroxy-2-butanone 4-phosphate → 6,7-Dimethyl-8-(1-D-ribityl)lumazine + 2 H2O + Phosphate  (cytosol)
   Genes: WP_091367076.1 and WP_091367078.1

64. Riboflavin synthase, EC 2.5.1.9
   2 6,7-Dimethyl-8-(1-D-ribityl)lumazine → 4-(1-D-Ribitylamino)-5-aminouracil + Riboflavin  (cytosol)
   Genes: WP_091367076.1 and WP_091367078.1

65. Riboflavin kinase, EC 2.7.1.26
   ATP + Riboflavin → ADP + FMN + H+  (cytosol)
   Genes: WP_091362327.1 or WP_091367640.1

66. FMN adenylyltransferase, EC 2.7.7.2
   ATP + FMN + H+ → FAD + Diphosphate  (cytosol)
   Genes: WP_091362327.1

67. FMN reductase, EC 1.5.1.42
   FMN + H+ + NADH → Reduced FMN + NAD+  (cytosol)
   Genes: WP_091365938.1 or WP_091368454.1 or WP_091368546.1 or WP_091369296.1

68. FMN reductase, EC 1.5.1.39
   FMN + H+ + NADPH → Reduced FMN + NADP+  (cytosol)
   Genes: WP_091365938.1 or WP_091368454.1 or WP_091369296.1

69. Erythrose 4-phosphate dehydrogenase, EC 1.2.1.72
   D-Erythrose 4-phosphate + H2O + NAD+ ⇌ 4-Phospho-D-erythronate + 2 H+ + NADH  (cytosol)

70. Erythronate 4-phosphate (4per) dehydrogenase, EC 1.1.1.290
   4-Phospho-D-erythronate + NAD+ ⇌ H+ + NADH + 2-Oxo-3-hydroxy-4-phosphobutanoate  (cytosol)

71. O-Phospho-4-hydroxy-L-threonine:2-oxoglutarate aminotransferase, EC 2.6.1.52
   L-Glutamate + 2-Oxo-3-hydroxy-4-phosphobutanoate ⇌ 2-Oxoglutarate + O-Phospho-4-hydroxy-L-threonine  (cytosol)
   Genes: WP_091364884.1

72. 4-Hydroxy-L-threonine synthase, EC 4.2.3.1
   H2O + O-Phospho-4-hydroxy-L-threonine → 4-Hydroxy-L-threonine + Phosphate  (cytosol)
   Genes: WP_091362481.1

73. 4-Hydroxy-L-threonine kinase, EC 2.7.1
   4-Hydroxy-L-threonine + ATP → ADP + H+ + O-Phospho-4-hydroxy-L-threonine  (cytosol)

74. FAD reductase, EC 1.5.1.45
   FAD + H+ + NADH → FADH2 + NAD+  (cytosol)
   Genes: WP_091368388.1

75. GDP diphosphokinase, EC 2.7.6.5
   ATP + GDP → AMP + H+ + Guanosine 3',5'-bis(diphosphate)  (cytosol)
   Genes: WP_091366157.1

76. Guanosine-3',5'-bis(diphosphate) 3'-diphosphatase, EC 3.1.7.2
   H2O + Guanosine 3',5'-bis(diphosphate) → GDP + Diphosphate  (cytosol)
   Genes: WP_091365019.1 or WP_091366157.1

77. Gamma-glutamylcysteine synthetase, EC 6.3.2.2
   ATP + L-Cysteine + L-Glutamate → ADP + Gamma-L-Glutamyl-L-cysteine + H+ + Phosphate  (cytosol)
   Genes: WP_091364067.1

78. Glutathione synthetase, EC 6.3.2.3
   ATP + Gamma-L-Glutamyl-L-cysteine + Glycine → ADP + Reduced glutathione + H+ + Phosphate  (cytosol)

79. Formaldehyde glutathione ligase (spontaneous), EC 4.4.1.22
   Formaldehyde + Reduced glutathione ⇌ Hydroxymethylglutathione  (cytosol)
   Genes: none (spontaneous)

80. Formaldehyde dehydrogenase, EC 1.1.1, 1.1.1.284
   Hydroxymethylglutathione + NAD+ ⇌ S-Formylglutathione + H+ + NADH  (cytosol)
   Genes: WP_091363605.1

81. S-Formylglutathione hydralase, EC 3.1.2.12
   S-Formylglutathione + H2O → Formate + Reduced glutathione + H+  (cytosol)

82. Glutathione oxidoreductase, EC 1.8.1.7
   Oxidized glutathione + H+ + NADPH ⇌ 2 Reduced glutathione + NADP+  (cytosol)

83. GTP cyclohydrolase I, EC 3.5.4.16
   GTP + H2O → 2-Amino-4-hydroxy-6-(erythro-1,2,3-trihydroxypropyl)dihydropteridine triphosphate + Formate + H+  (cytosol)
   Genes: WP_091364708.1 or WP_091367308.1

84. Dihydroneopterin triphosphate pyrophosphatase, EC 3.6.1.67
   2-Amino-4-hydroxy-6-(erythro-1,2,3-trihydroxypropyl)dihydropteridine triphosphate + H2O → Dihydroneopterin monophosphate + H+ + Diphosphate  (cytosol)
   Genes: WP_091362397.1 or WP_091363998.1 or WP_091367414.1

85. Dihydroneopterin monophosphate dephosphorylase, EC 3.6.1.-
   Dihydroneopterin monophosphate + H2O → Dihydroneopterin + Phosphate  (cytosol)
   Genes: WP_091363998.1 or WP_091364452.1 or WP_091365701.1

86. Dihydroneopterin aldolase reversible, EC 4.1.2.25
   Dihydroneopterin ⇌ 6-hydroxymethyl dihydropterin + Glycolaldehyde  (cytosol)
   Genes: WP_091364710.1

87. 6-hydroxymethyl-dihydropterin pyrophosphokinase, EC 2.7.6.3
   6-hydroxymethyl dihydropterin + ATP → 6-hydroxymethyl-dihydropterin pyrophosphate + AMP + H+  (cytosol)

88. Dihydropteroate synthase, EC 2.5.1.15
   4-Aminobenzoate + 6-hydroxymethyl-dihydropterin pyrophosphate → Dihydropteroate + Diphosphate  (cytosol)
   Genes: WP_091364159.1 or WP_091365744.1 or WP_091367479.1

89. Dihydrofolate synthase, EC 6.3.2.17
   ATP + Dihydropteroate + L-Glutamate → ADP + 7,8-Dihydrofolate + H+ + Phosphate  (cytosol)
   Genes: WP_091366857.1

90. Dihydrofolate reductase, EC 1.5.1.3
   7,8-Dihydrofolate + H+ + NADPH ⇌ NADP+ + 5,6,7,8-Tetrahydrofolate  (cytosol)
   Genes: WP_091366363.1

91. GTP cyclohydrolase II (25drapp), EC 3.5.4.25
   GTP + 3 H2O → 2,5-Diamino-6-(ribosylamino)-4-(3H)-pyrimidinone 5'-phosphate + Formate + 2 H+ + Diphosphate  (cytosol)
   Genes: WP_091366259.1

92. Diaminohydroxyphosphoribosylaminopryrimidine deaminase (25drapp), EC 3.5.4.26
   2,5-Diamino-6-(ribosylamino)-4-(3H)-pyrimidinone 5'-phosphate + H+ + H2O → 5-Amino-6-(5'-phosphoribosylamino)uracil + Ammonium  (cytosol)
   Genes: WP_091367079.1

93. 5-amino-6-(5-phosphoribosylamino)uracil reductase, EC 1.1.1.193
   5-Amino-6-(5'-phosphoribosylamino)uracil + H+ + NADPH → 5-Amino-6-(5'-phosphoribitylamino)uracil + NADP+  (cytosol)
   Genes: WP_091365921.1

94. Pyrimidine phosphatase, EC 3.1.3.-
   5-Amino-6-(5'-phosphoribitylamino)uracil + H2O → 4-(1-D-Ribitylamino)-5-aminouracil + Phosphate  (cytosol)

95. GTP diphosphokinase, EC 2.7.6.5
   ATP + GTP → AMP + Guanosine 3'-diphosphate 5'-triphosphate + H+  (cytosol)
   Genes: WP_091366157.1 or WP_091367356.1

96. Guanosine 3'-diphosphate 5'-triphosphate 3'-diphosphatase, EC 3.1.7.2
   Guanosine 3'-diphosphate 5'-triphosphate + H2O → GTP + Diphosphate  (cytosol)
   Genes: WP_091365019.1 or WP_091366157.1

97. Hydroxyethylthiazole kinase, EC 2.7.1.50
   4-Methyl-5-(2-hydroxyethyl)-thiazole + ATP → 4-Methyl-5-(2-phosphoethyl)-thiazole + ADP + H+  (cytosol)
   Genes: WP_091368388.1 or WP_091368390.1

98. Hydroxymethylpyrimidine kinase (ATP), EC 2.7.1.49
   4-Amino-5-hydroxymethyl-2-methylpyrimidine + ATP → 4-Amino-2-methyl-5-phosphomethylpyrimidine + ADP + H+  (cytosol)
   Genes: WP_091368393.1 or WP_091369220.1

99. Phosphomethylpyrimidine kinase, EC 2.7.4.7
   4-Amino-2-methyl-5-phosphomethylpyrimidine + ATP → 2-Methyl-4-amino-5-hydroxymethylpyrimidine diphosphate + ADP  (cytosol)
   Genes: WP_091368393.1

100. 2-Methyl-4-amino-5-hydroxymethylpyrimidine diphosphatase
   2-Methyl-4-amino-5-hydroxymethylpyrimidine diphosphate + H2O → 4-Amino-2-methyl-5-phosphomethylpyrimidine + H+ + Phosphate  (cytosol)
   Genes: WP_091364146.1

101. Isochorismate synthase, EC 5.4.4.2
   Chorismate ⇌ Isochorismate  (cytosol)
   Genes: WP_091363052.1

102. Isochorismatase, EC 3.3.2.1
   H2O + Isochorismate → 2,3-Dihydro-2,3-dihydroxybenzoate + Pyruvate  (cytosol)

103. 2,3-dihydro-2,3-dihydroxybenzoate dehydrogenase, EC 1.3.1.28
   2,3-Dihydro-2,3-dihydroxybenzoate + NAD+ ⇌ 2,3-Dihydroxybenzoate + H+ + NADH  (cytosol)
   Genes: WP_091366689.1

104. 2,3-dihydroxybenzoate adenylate synthase, EC 2.7.7.58
   2,3-Dihydroxybenzoate + ATP + H+ → (2,3-Dihydroxybenzoyl)adenylate + Diphosphate  (cytosol)
   Genes: WP_091367848.1

105. Enterochelin synthase
   3 (2,3-Dihydroxybenzoyl)adenylate + 3 L-seryl-AMP → 6 AMP + Enterochelin + 9 H+  (cytosol)
   Genes: WP_091365842.1

106. 3-methyl-2-oxobutanoate hydroxymethyltransferase, EC 2.1.2.11
   3-Methyl-2-oxobutanoate + H2O + 5,10-Methylenetetrahydrofolate → 2-Dehydropantoate + 5,6,7,8-Tetrahydrofolate  (cytosol)
   Genes: WP_091367314.1

107. 2-dehydropantoate 2-reductase, EC 1.1.1.169
   2-Dehydropantoate + H+ + NADPH → NADP+ + (R)-Pantoate  (cytosol)
   Genes: WP_091362417.1 or WP_091366273.1

108. NAD diphosphatase, EC 3.6.1.9
   H2O + NAD+ → AMP + 2 H+ + NMN  (cytosol)
   Genes: WP_091362564.1

109. Nicotinamide-nucleotide adenylyltransferase, EC 2.7.7.18
   ATP + H+ + NMN → NAD+ + Diphosphate  (cytosol)
   Genes: WP_091362611.1

110. NAD kinase, EC 2.7.1.23
   ATP + NAD+ → ADP + H+ + NADP+  (cytosol)
   Genes: WP_091367407.1

111. NAD nucleosidase, EC 3.5.1.-
   H2O + NAD+ → ADPribose + H+ + Nicotinamide  (cytosol)

112. Nicotinamidase, EC 3.5.1.19
   H2O + Nicotinamide → Nicotinate + Ammonium  (cytosol)
   Genes: WP_091365610.1 or WP_091367447.1

113. NAD synthase (nh3), EC 6.3.1.5
   ATP + Deamino-NAD+ + Ammonium → AMP + H+ + NAD+ + Diphosphate  (cytosol)
   Genes: WP_091362433.1 or WP_091367313.1

114. Ribosylnicotinamide kinase, EC 2.7.1.22
   ATP + N Ribosylnicotinamide C11H15N2O5 → ADP + H+ + NMN  (cytosol)
   Genes: WP_091365992.1

115. (L-seryl)adenylate synthase
   ATP + H+ + L-Serine ⇌ Diphosphate + L-seryl-AMP  (cytosol)
   Genes: WP_091364337.1

116. Coproporphyrinogen oxidase (O2 required), EC 1.3.3.3
   Coproporphyrinogen III + 2 H+ + O2 → 2 CO2 + 2 H2O + Protoporphyrinogen IX  (cytosol)
   Genes: WP_091366818.1

117. Protoporphyrinogen oxidase (aerobic), EC 1.3.3.4
   1.5 O2 + Protoporphyrinogen IX → 3 H2O + Protoporphyrin  (cytosol)
   Genes: WP_091363772.1 or WP_091366008.1

118. Ferrochelatase, EC 4.99.1.1
   Fe2+ + Protoporphyrin → 2 H+ + Protoheme  (cytosol)
   Genes: WP_091369394.1

119. Glutamate-1-semialdehyde aminotransferase, EC 5.4.3.8
   L-Glutamate 1-semialdehyde ⇌ 5-Amino-4-oxopentanoate  (cytosol)
   Genes: WP_091363073.1

120. Porphobilinogen synthase, EC 4.2.1.24
   2 5-Amino-4-oxopentanoate → H+ + 2 H2O + Porphobilinogen  (cytosol)
   Genes: WP_091363075.1

121. Hydroxymethylbilane synthase, EC 4.3.1.8
   H2O + 4 Porphobilinogen → Hydroxymethylbilane + 4 Ammonium  (cytosol)
   Genes: WP_091363879.1

122. Uroporphyrinogen-III synthase, EC 4.2.1.75
   Hydroxymethylbilane → H2O + Uroporphyrinogen III  (cytosol)
   Genes: WP_091363077.1

123. Uroporphyrinogen methyltransferase, EC 2.1.1.107
   2 S-Adenosyl-L-methionine + Uroporphyrinogen III → 2 S-Adenosyl-L-homocysteine + Dihydrosirohydrochlorin + H+  (cytosol)
   Genes: WP_091364477.1 or WP_091368499.1

124. Sirohydrochlorin dehydrogenase (NAD), EC 1.3.1.76
   Dihydrosirohydrochlorin + NAD+ → H+ + NADH + Sirohydrochlorin  (cytosol)
   Genes: WP_091364477.1

125. Sirohydrochlorin ferrochelatase, EC 4.99.1.4
   Fe2+ + Sirohydrochlorin → 3 H+ + Siroheme  (cytosol)
   Genes: WP_091364477.1

126. SHCHD3
   Dihydrosirohydrochlorin + NAD+ → H+ + NADH + Sirohydrochlorin 2  (cytosol)
   Genes: WP_091364477.1

127. Uroporphyrinogen decarboxylase (uroporphyrinogen III), EC 4.1.1.37
   4 H+ + Uroporphyrinogen III → 4 CO2 + Coproporphyrinogen III  (cytosol)
   Genes: WP_091366399.1

128. Glutamyl-tRNA reductase, EC 1.2.1.70
   L-Glutamyl-tRNA(Glu) + H+ + NADPH → L-Glutamate 1-semialdehyde + NADP+ + TRNA (Glu)  (cytosol)
   Genes: WP_091363078.1

129. Glutamyl-tRNA synthetase, EC 6.1.1.24
   ATP + L-Glutamate + TRNA (Glu) → AMP + L-Glutamyl-tRNA(Glu) + Diphosphate  (cytosol)

Genes: WP_091364146.1, WP_091362481.1, WP_091362909.1, WP_091367386.1, WP_091365198.1, WP_091369039.1, WP_091366078.1, WP_091365921.1, WP_091364727.1, WP_091367367.1, WP_091364729.1, WP_091362920.1, WP_091364489.1, WP_091364978.1, WP_091362922.1, WP_091363582.1, WP_091363624.1, WP_091366818.1, WP_091366259.1, WP_091366689.1, WP_091367848.1, WP_091366363.1, WP_091366857.1, WP_091363058.1, WP_091367857.1, WP_091364710.1, WP_091367079.1, WP_091364159.1, WP_091365744.1, WP_091367479.1, WP_091363012.1, WP_091367240.1, WP_091365142.1, WP_091367146.1, WP_091363998.1, WP_091364452.1, WP_091365701.1, WP_091362397.1, WP_091367414.1, WP_091367144.1, WP_091362417.1, WP_091366273.1, WP_091362343.1, WP_091366015.1, WP_091365842.1, WP_091368388.1, WP_091363605.1, WP_091369394.1, WP_091362327.1, WP_091365938.1, WP_091368454.1, WP_091368546.1, WP_091369296.1, WP_091363073.1, WP_091366157.1, WP_091365019.1, WP_091364067.1, WP_091363078.1, WP_091365782.1, WP_091367242.1, WP_091364708.1, WP_091367308.1, WP_091367356.1, WP_091368390.1, WP_091363879.1, WP_091368393.1, WP_091369220.1, WP_091363052.1, WP_091362434.1, WP_091365675.1, WP_091362342.1, WP_091366089.1, WP_091364757.1, WP_091364754.1, WP_091367314.1, WP_091363855.1, WP_091362564.1, WP_091367407.1, WP_091362433.1, WP_091367313.1, WP_091362611.1, WP_091365610.1, WP_091367447.1, WP_091365747.1, WP_091364205.1, WP_091364884.1, WP_091363056.1, WP_091364725.1, WP_091364887.1, WP_091365415.1, WP_091364145.1, WP_091364731.1, WP_091367568.1, WP_091363075.1, WP_091367088.1, WP_091363772.1, WP_091366008.1, WP_091362384.1, WP_091366938.1, WP_091367640.1, WP_091367076.1, WP_091367078.1, WP_091365992.1, WP_091364337.1, WP_091364477.1, WP_091363057.1, WP_091365855.1, WP_091363873.1, WP_091368380.1, WP_091368661.1, WP_091363744.1, WP_091368499.1, WP_091363077.1, WP_091366399.1

Subsystem: Cofactor and Prosthetic Group Biosynthesis